Steroid hormone biosynthesis - Taeniopygia guttata (zebra finch)
KEGG pathway tgu00140
Organism: Taeniopygia guttata (zebra finch) (Eukaryotes > Animals > Birds > Passeriformes)
Derived from the reference map by orthology, which does not show that the pathway is active here.
Class: Metabolism > Lipid metabolism

Steroid hormone biosynthesis, cholesterol => pregnenolone => progesterone (module M00107, complete in this genome)
1. Cholesterol => 20alpha-Hydroxycholesterol. Cholesterol + Oxygen + 2 H+ + 2 Reduced adrenal ferredoxin <=> 20alpha-Hydroxycholesterol + H2O + 2 Oxidized adrenal ferredoxin (R01454, EC 1.14.15.6). Catalysed by cholesterol monooxygenase (side-chain-cleaving): CYP11A1 (100151695).
2. 20alpha-Hydroxycholesterol => 20alpha,22beta-Dihydroxycholesterol. 20alpha-Hydroxycholesterol + Oxygen + 2 Reduced adrenal ferredoxin + 2 H+ <=> 20alpha,22beta-Dihydroxycholesterol + H2O + 2 Oxidized adrenal ferredoxin (R04854, EC 1.14.15.6). Catalysed by cholesterol monooxygenase (side-chain-cleaving): CYP11A1.
3. From the substrate of step 1: Cholesterol => 22(R)-Hydroxycholesterol. Cholesterol + Oxygen + 2 Reduced adrenal ferredoxin + 2 H+ <=> 22(R)-Hydroxycholesterol + H2O + 2 Oxidized adrenal ferredoxin (R02723, EC 1.14.15.6). Catalysed by cholesterol monooxygenase (side-chain-cleaving): CYP11A1.
4. 22(R)-Hydroxycholesterol => 20alpha,22beta-Dihydroxycholesterol. 22(R)-Hydroxycholesterol + Oxygen + 2 Reduced adrenal ferredoxin + 2 H+ <=> 20alpha,22beta-Dihydroxycholesterol + H2O + 2 Oxidized adrenal ferredoxin (R04855, EC 1.14.15.6). Catalysed by cholesterol monooxygenase (side-chain-cleaving): CYP11A1.
5. 20alpha,22beta-Dihydroxycholesterol => Pregnenolone. 20alpha,22beta-Dihydroxycholesterol + Oxygen + 2 Reduced adrenal ferredoxin + 2 H+ <=> 4-Methylpentanal + Pregnenolone + 2 H2O + 2 Oxidized adrenal ferredoxin (R03933, EC 1.14.15.6). Catalysed by cholesterol monooxygenase (side-chain-cleaving): CYP11A1.
6. Pregnenolone <=> Progesterone. Pregnenolone + NAD+ <=> Progesterone + NADH + H+ (R02216, EC 1.1.1.145, 5.3.3.1). Catalysed by 3beta-hydroxy-Delta5-steroid dehydrogenase / steroid Delta-isomerase: HSD3B1 (751770).

C19/C18-Steroid hormone biosynthesis, pregnenolone => androstenedione => estrone (module M00110, complete in this genome)
1. Pregnenolone => 17alpha-Hydroxypregnenolone. Pregnenolone + [Reduced NADPH---hemoprotein reductase] + Oxygen <=> 17alpha-Hydroxypregnenolone + [Oxidized NADPH---hemoprotein reductase] + H2O (R03783, EC 1.14.14.19). Catalysed by steroid 17alpha-monooxygenase / 17alpha-hydroxyprogesterone deacetylase: CYP17A1 (100218933).
2. 17alpha-Hydroxypregnenolone => Dehydroepiandrosterone. 17alpha-Hydroxypregnenolone + [Reduced NADPH---hemoprotein reductase] + Oxygen <=> Dehydroepiandrosterone + Acetate + [Oxidized NADPH---hemoprotein reductase] + H2O (R08517, EC 1.14.14.32). Catalysed by steroid 17alpha-monooxygenase / 17alpha-hydroxyprogesterone deacetylase: CYP17A1.
3. Dehydroepiandrosterone => Androstenedione. Dehydroepiandrosterone + NAD+ <=> Androstenedione + NADH + H+ (R01837, EC 1.1.1.145, 5.3.3.1). Catalysed by 3beta-hydroxy-Delta5-steroid dehydrogenase / steroid Delta-isomerase: HSD3B1.
4. Androstenedione => 19-Hydroxyandrost-4-ene-3,17-dione. Androstenedione + [Reduced NADPH---hemoprotein reductase] + Oxygen <=> 19-Hydroxyandrost-4-ene-3,17-dione + [Oxidized NADPH---hemoprotein reductase] + H2O (R01840, EC 1.14.14.14). Catalysed by aromatase: CYP19A1 (751777).
5. 19-Hydroxyandrost-4-ene-3,17-dione => 19-Oxoandrost-4-ene-3,17-dione. 19-Hydroxyandrost-4-ene-3,17-dione + [Reduced NADPH---hemoprotein reductase] + Oxygen <=> 19-Oxoandrost-4-ene-3,17-dione + [Oxidized NADPH---hemoprotein reductase] + 2 H2O (R04759, EC 1.14.14.14). Catalysed by aromatase: CYP19A1.
6. 19-Oxoandrost-4-ene-3,17-dione => Estrone. 19-Oxoandrost-4-ene-3,17-dione + Oxygen + [Reduced NADPH---hemoprotein reductase] <=> Estrone + Formate + [Oxidized NADPH---hemoprotein reductase] + H2O (R02351, EC 1.14.14.14). Catalysed by aromatase: CYP19A1.

C19-Steroid hormone biosynthesis, pregnenolone => testosterone => dihydrotestosterone (module M00976, complete in this genome)
1. Pregnenolone => 17alpha-Hydroxypregnenolone. Reaction R03783 (CYP17A1), as in step 1 of module M00110.
2. 17alpha-Hydroxypregnenolone => Dehydroepiandrosterone. Reaction R08517 (CYP17A1), as in step 2 of module M00110.
3. Dehydroepiandrosterone => Androstenedione. Reaction R01837 (HSD3B1), as in step 3 of module M00110.
4. Androstenedione <=> Testosterone. Testosterone + NAD+ <=> Androstenedione + NADH + H+ (R01836, EC 1.1.1.239). Catalysed by 17beta-estradiol 17-dehydrogenase / 3alpha(17beta)-hydroxysteroid dehydrogenase (NAD+): HSD17B2 (100228039). Alternatively: Testosterone + NADP+ <=> Androstenedione + NADPH + H+ (R01838, EC 1.1.1.64). Catalysed by testosterone 17beta-dehydrogenase (NADP+): HSD17B3 (115491048).
5. Testosterone => Dihydrotestosterone. Dihydrotestosterone + NADP+ <=> Testosterone + NADPH + H+ (R02497, EC 1.3.1.22). Catalysed by 3-oxo-5-alpha-steroid 4-dehydrogenase 1: SRD5A1 (101233999); 3-oxo-5-alpha-steroid 4-dehydrogenase 2: SRD5A2 (100225484); 3-oxo-5-alpha-steroid 4-dehydrogenase 3 / polyprenol reductase: SRD5A3 (100224163).

C21-Steroid hormone biosynthesis, progesterone => cortisol/cortisone (module M00109, complete in this genome)
1. Progesterone => 17alpha-Hydroxyprogesterone. Progesterone + [Reduced NADPH---hemoprotein reductase] + Oxygen <=> 17alpha-Hydroxyprogesterone + [Oxidized NADPH---hemoprotein reductase] + H2O (R02211, EC 1.14.14.19). Catalysed by steroid 17alpha-monooxygenase / 17alpha-hydroxyprogesterone deacetylase: CYP17A1.
2. 17alpha-Hydroxyprogesterone => 11-Deoxycortisol. 17alpha-Hydroxyprogesterone + [Reduced NADPH---hemoprotein reductase] + Oxygen <=> 11-Deoxycortisol + [Oxidized NADPH---hemoprotein reductase] + H2O (R03326, EC 1.14.14.16). Catalysed by steroid 21-monooxygenase: 116807644.
3. 11-Deoxycortisol => Cortisol. 11-Deoxycortisol + 2 Reduced ferredoxin + Oxygen + 2 H+ <=> Cortisol + 2 Oxidized ferredoxin + H2O (R02843, EC 1.14.15.4). Catalysed by steroid 11beta-monooxygenase: 116807520.
4. Cortisol => Cortisone. Cortisol + NAD+ <=> Cortisone + NADH + H+ (R02834, EC 1.1.1.-). Catalysed by corticosteroid 11-beta-dehydrogenase isozyme 2: HSD11B2 (100222854). Alternatively: Cortisol + NADP+ <=> Cortisone + NADPH + H+ (R02836, EC 1.1.1.146). Catalysed by corticosteroid 11-beta-dehydrogenase isozyme 1: 100222111, 100225021.

C19-Steroid hormone biosynthesis (androgen backdoor pathway), pregnenolone => androsterone => dihydrotestosterone (module M00977, partly present)
1. Pregnenolone => 17alpha-Hydroxypregnenolone. Reaction R03783 (CYP17A1), as in step 1 of module M00110.
2. 17alpha-Hydroxypregnenolone <=> 17alpha-Hydroxyprogesterone. 17alpha-Hydroxypregnenolone + NAD+ <=> 17alpha-Hydroxyprogesterone + NADH + H+ (R03327, EC 1.1.1.145, 5.3.3.1). Catalysed by 3beta-hydroxy-Delta5-steroid dehydrogenase / steroid Delta-isomerase: HSD3B1.
3. 17alpha-Hydroxyprogesterone => 5alpha-Pregnan-17alpha-ol-3,20-dione. 5alpha-Pregnan-17alpha-ol-3,20-dione + NADP+ <=> 17alpha-Hydroxyprogesterone + NADPH + H+ (R13215, EC 1.3.1.22). Catalysed by 3-oxo-5-alpha-steroid 4-dehydrogenase 1: SRD5A1.
4. 5alpha-Pregnan-17alpha-ol-3,20-dione => 5alpha-Pregnane-3alpha,17alpha-diol-20-one. Reaction R13216 or R13217. No gene is listed for this step.
5. 5alpha-Pregnane-3alpha,17alpha-diol-20-one => Androsterone. 5alpha-Pregnane-3alpha,17alpha-diol-20-one + [Reduced NADPH---hemoprotein reductase] + Oxygen <=> Androsterone + Acetate + [Oxidized NADPH---hemoprotein reductase] + H2O (R13218, EC 1.14.14.32). Catalysed by steroid 17alpha-monooxygenase / 17alpha-hydroxyprogesterone deacetylase: CYP17A1.
6. Androsterone => Androstan-3alpha,17beta-diol. Androsterone + NADPH + H+ <=> Androstan-3alpha,17beta-diol + NADP+ (R13219, EC 1.1.1.64). Catalysed by testosterone 17beta-dehydrogenase (NADP+): HSD17B3.
7. Androstan-3alpha,17beta-diol => Dihydrotestosterone. Reaction R04330 or R08963. No gene is listed for this step.

C21-Steroid hormone biosynthesis, progesterone => corticosterone/aldosterone (module M00108, partly present)
1. Progesterone => 11-Deoxycorticosterone. Progesterone + [Reduced NADPH---hemoprotein reductase] + Oxygen <=> 11-Deoxycorticosterone + [Oxidized NADPH---hemoprotein reductase] + H2O (R02213, EC 1.14.14.16). Catalysed by steroid 21-monooxygenase: 116807644.
2. 11-Deoxycorticosterone => Corticosterone. 11-Deoxycorticosterone + 2 Reduced ferredoxin + Oxygen + 2 H+ <=> Corticosterone + 2 Oxidized ferredoxin + H2O (R03851, EC 1.14.15.4). Catalysed by steroid 11beta-monooxygenase: 116807520.
3. Corticosterone => 18-Hydroxycorticosterone. Reaction R03262. No gene is listed for this step.
4. 18-Hydroxycorticosterone => Aldosterone. Reaction R03263. No gene is listed for this step.

Further reactions
- Pregnenolone => 21-Hydroxypregnenolone. Pregnenolone + [Reduced NADPH---hemoprotein reductase] + Oxygen <=> 21-Hydroxypregnenolone + [Oxidized NADPH---hemoprotein reductase] + H2O (R03784, EC 1.14.14.16). Catalysed by steroid 21-monooxygenase: 116807644.
- 21-Hydroxypregnenolone => 11-Deoxycorticosterone. 21-Hydroxypregnenolone + NAD+ <=> 11-Deoxycorticosterone + NADH + H+ (R04163, EC 1.1.1.145, 5.3.3.1). Catalysed by 3beta-hydroxy-Delta5-steroid dehydrogenase / steroid Delta-isomerase: HSD3B1.
- 11-Deoxycorticosterone => 5alpha-Dihydrodeoxycorticosterone. 11-Deoxycorticosterone + NADPH + H+ <=> 5alpha-Dihydrodeoxycorticosterone + NADP+ (R08954, EC 1.3.1.22). Catalysed by 3-oxo-5-alpha-steroid 4-dehydrogenase 1: SRD5A1; 3-oxo-5-alpha-steroid 4-dehydrogenase 2: SRD5A2; 3-oxo-5-alpha-steroid 4-dehydrogenase 3 / polyprenol reductase: SRD5A3.
- Pregnenolone => 3beta-Hydroxypregn-5-en-20-one sulfate. Pregnenolone + Sulfate <=> 3beta-Hydroxypregn-5-en-20-one sulfate + H2O (R08942, EC 3.1.6.2). Catalysed by steryl-sulfatase: STS (100226694).
- Pregnenolone => 7alpha-Hydroxypregnenolone. Pregnenolone + NADPH + H+ + Oxygen <=> 7alpha-Hydroxypregnenolone + NADP+ + H2O (R08943, EC 1.14.14.29). Catalysed by 25/26-hydroxycholesterol 7alpha-hydroxylase: CYP7B1 (100224987).
- 17alpha-Hydroxypregnenolone => 17alpha,21-Dihydroxypregnenolone. 17alpha-Hydroxypregnenolone + [Reduced NADPH---hemoprotein reductase] + Oxygen <=> 17alpha,21-Dihydroxypregnenolone + [Oxidized NADPH---hemoprotein reductase] + H2O (R04675, EC 1.14.14.16). Catalysed by steroid 21-monooxygenase: 116807644.
- 17alpha,21-Dihydroxypregnenolone => 11-Deoxycortisol. 11-Deoxycortisol + H+ + NADH <=> 17alpha,21-Dihydroxypregnenolone + NAD+ (R04849, EC 1.1.1.145, 5.3.3.1). Catalysed by 3beta-hydroxy-Delta5-steroid dehydrogenase / steroid Delta-isomerase: HSD3B1.
- 17alpha,21-Dihydroxypregnenolone => 11beta,17alpha,21-Trihydroxypregnenolone. 17alpha,21-Dihydroxypregnenolone + 2 Reduced ferredoxin + Oxygen + 2 H+ <=> 11beta,17alpha,21-Trihydroxypregnenolone + 2 Oxidized ferredoxin + H2O (R04850, EC 1.14.15.4). Catalysed by steroid 11beta-monooxygenase: 116807520.
- 11beta,17alpha,21-Trihydroxypregnenolone => Cortisol. Cortisol + H+ + NADH <=> 11beta,17alpha,21-Trihydroxypregnenolone + NAD+ (R02840, EC 1.1.1.145, 5.3.3.1). Catalysed by 3beta-hydroxy-Delta5-steroid dehydrogenase / steroid Delta-isomerase: HSD3B1.
- Cortisol => Dihydrocortisol. Dihydrocortisol + NADP+ <=> Cortisol + NADPH + H+ (R02841, EC 1.3.1.3). Catalysed by 3-oxo-5-beta-steroid 4-dehydrogenase: AKR1D1 (100228769).
- 11beta-Hydroxyandrost-4-ene-3,17-dione => Adrenosterone. 11beta-Hydroxyandrost-4-ene-3,17-dione + NADP+ <=> Adrenosterone + NADPH + H+ (R04758, EC 1.1.1.146). Catalysed by corticosteroid 11-beta-dehydrogenase isozyme 1: 100222111, 100225021.
- 11beta-Hydroxyandrost-4-ene-3,17-dione => 11beta,17beta-Dihydroxy-4-androsten-3-one. 11beta,17beta-Dihydroxy-4-androsten-3-one + NAD+ <=> 11beta-Hydroxyandrost-4-ene-3,17-dione + NADH + H+ (R08945, EC 1.1.1.62). Catalysed by 17beta-estradiol 17-dehydrogenase: HSD17B1 (101233632); 17beta-estradiol 17-dehydrogenase / very-long-chain 3-oxoacyl-CoA reductase: HSD17B12 (100223843); 17beta-estradiol 17-dehydrogenase / 3alpha(17beta)-hydroxysteroid dehydrogenase (NAD+): HSD17B2; 17beta-estradiol 17-dehydrogenase / 3beta-hydroxysteroid 3-dehydrogenase: HSD17B7 (100222823).
- 11beta-Hydroxyandrost-4-ene-3,17-dione => 11beta,17beta-Dihydroxy-4-androsten-3-one. 11beta,17beta-Dihydroxy-4-androsten-3-one + NADP+ <=> 11beta-Hydroxyandrost-4-ene-3,17-dione + NADPH + H+ (R08980, EC 1.1.1.62). Catalysed by 17beta-estradiol 17-dehydrogenase: HSD17B1; 17beta-estradiol 17-dehydrogenase / very-long-chain 3-oxoacyl-CoA reductase: HSD17B12; 17beta-estradiol 17-dehydrogenase / 3alpha(17beta)-hydroxysteroid dehydrogenase (NAD+): HSD17B2; 17beta-estradiol 17-dehydrogenase / 3beta-hydroxysteroid 3-dehydrogenase: HSD17B7.
- 17alpha-Hydroxyprogesterone => 21-Deoxycortisol. 17alpha-Hydroxyprogesterone + 2 Reduced ferredoxin + Oxygen + 2 H+ <=> 21-Deoxycortisol + 2 Oxidized ferredoxin + H2O (R03329, EC 1.14.15.4). Catalysed by steroid 11beta-monooxygenase: 116807520.
- 21-Deoxycortisol => Cortisol. 21-Deoxycortisol + [Reduced NADPH---hemoprotein reductase] + Oxygen <=> Cortisol + [Oxidized NADPH---hemoprotein reductase] + H2O (R02838, EC 1.14.14.16). Catalysed by steroid 21-monooxygenase: 116807644.
- 21-Deoxycortisol => 11beta-Hydroxyandrost-4-ene-3,17-dione. 21-Deoxycortisol + [Reduced NADPH---hemoprotein reductase] + Oxygen <=> 11beta-Hydroxyandrost-4-ene-3,17-dione + Acetate + [Oxidized NADPH---hemoprotein reductase] + H2O (R13460, EC 1.14.14.32). Catalysed by steroid 17alpha-monooxygenase / 17alpha-hydroxyprogesterone deacetylase: CYP17A1.
- 17alpha-Hydroxyprogesterone => Androstenedione. 17alpha-Hydroxyprogesterone + [Reduced NADPH---hemoprotein reductase] + Oxygen <=> Androstenedione + Acetate + [Oxidized NADPH---hemoprotein reductase] + H2O (R08518, EC 1.14.14.32). Catalysed by steroid 17alpha-monooxygenase / 17alpha-hydroxyprogesterone deacetylase: CYP17A1.
- Androstenedione => 5beta-Androstane-3,17-dione. 5beta-Androstane-3,17-dione + NADP+ <=> H+ + NADPH + Androstenedione (R01835, EC 1.3.1.3). Catalysed by 3-oxo-5-beta-steroid 4-dehydrogenase: AKR1D1.
- Etiocholanolone => Etiocholan-3alpha-ol-17-one 3-glucuronide. Etiocholanolone + UDP-glucuronate <=> Etiocholan-3alpha-ol-17-one 3-glucuronide + UDP (R04352, EC 2.4.1.17). Catalysed by glucuronosyltransferase: 100226418, 100229734, 116808581.
- Androstenedione => 11beta-Hydroxyandrost-4-ene-3,17-dione. 2 Reduced adrenal ferredoxin + Androstenedione + Oxygen + 2 H+ <=> 11beta-Hydroxyandrost-4-ene-3,17-dione + 2 Oxidized adrenal ferredoxin + H2O (R02725, EC 1.14.15.4). Catalysed by steroid 11beta-monooxygenase: 116807520.
- Androstenedione => 5alpha-Androstane-3,17-dione. 5alpha-Androstane-3,17-dione + NADP+ <=> Androstenedione + NADPH + H+ (R10242, EC 1.3.1.22). Catalysed by 3-oxo-5-alpha-steroid 4-dehydrogenase 1: SRD5A1; 3-oxo-5-alpha-steroid 4-dehydrogenase 2: SRD5A2; 3-oxo-5-alpha-steroid 4-dehydrogenase 3 / polyprenol reductase: SRD5A3.
- Androsterone => Androsterone glucuronide. Androsterone + UDP-glucuronate <=> Androsterone glucuronide + UDP (R02478, EC 2.4.1.17). Catalysed by glucuronosyltransferase: 100226418, 100229734, 116808581.
- 5alpha-Androstane-3,17-dione => Dihydrotestosterone. 5alpha-Androstane-3,17-dione + NADPH + H+ <=> Dihydrotestosterone + NADP+ (R13220, EC 1.1.1.64). Catalysed by testosterone 17beta-dehydrogenase (NADP+): HSD17B3.
- Cholesterol => Cholesterol sulfate. Cholesterol + Sulfate <=> Cholesterol sulfate + H2O (R08941, EC 3.1.6.2). Catalysed by steryl-sulfatase: STS.
- 20alpha-Hydroxycholesterol => 17alpha,20alpha-Dihydroxycholesterol. 20alpha-Hydroxycholesterol + [Reduced NADPH---hemoprotein reductase] + Oxygen <=> 17alpha,20alpha-Dihydroxycholesterol + [Oxidized NADPH---hemoprotein reductase] + H2O (R04853, EC 1.14.14.19). Catalysed by steroid 17alpha-monooxygenase / 17alpha-hydroxyprogesterone deacetylase: CYP17A1.
- 17alpha,20alpha-Dihydroxycholesterol => 4-Methylpentanal + 17alpha-Hydroxypregnenolone. 17alpha,20alpha-Dihydroxycholesterol + 2 Oxygen + 4 H+ + 4 Reduced adrenal ferredoxin <=> 17alpha-Hydroxypregnenolone + 4-Methylpentanal + 3 H2O + 4 Oxidized adrenal ferredoxin (R04676, EC 1.14.15.6). Catalysed by cholesterol monooxygenase (side-chain-cleaving): CYP11A1.
- Progesterone => 5alpha-Pregnane-3,20-dione. 5alpha-Pregnane-3,20-dione + NADP+ <=> Progesterone + NADPH + H+ (R02208, EC 1.3.1.22). Catalysed by 3-oxo-5-alpha-steroid 4-dehydrogenase 1: SRD5A1; 3-oxo-5-alpha-steroid 4-dehydrogenase 2: SRD5A2; 3-oxo-5-alpha-steroid 4-dehydrogenase 3 / polyprenol reductase: SRD5A3.
- Allopregnanolone => 5alpha-Pregnane-3alpha,17alpha-diol-20-one. Allopregnanolone + [Reduced NADPH---hemoprotein reductase] + Oxygen <=> 5alpha-Pregnane-3alpha,17alpha-diol-20-one + [Oxidized NADPH---hemoprotein reductase] + H2O (R13213, EC 1.14.14.19). Catalysed by steroid 17alpha-monooxygenase / 17alpha-hydroxyprogesterone deacetylase: CYP17A1.
- 5alpha-Pregnane-3,20-dione => 5alpha-Pregnan-17alpha-ol-3,20-dione. 5alpha-Pregnane-3,20-dione + [Reduced NADPH---hemoprotein reductase] + Oxygen <=> 5alpha-Pregnan-17alpha-ol-3,20-dione + [Oxidized NADPH---hemoprotein reductase] + H2O (R13212, EC 1.14.14.19). Catalysed by steroid 17alpha-monooxygenase / 17alpha-hydroxyprogesterone deacetylase: CYP17A1.
- Progesterone <=> 5beta-Pregnane-3,20-dione. 5beta-Pregnane-3,20-dione + Acceptor <=> Progesterone + Reduced acceptor (R02215, EC 1.3.99.6). Catalysed by 3-oxo-5-beta-steroid 4-dehydrogenase: AKR1D1.
- Progesterone => 11beta-Hydroxyprogesterone. Progesterone + 2 Reduced ferredoxin + Oxygen + 2 H+ <=> 11beta-Hydroxyprogesterone + 2 Oxidized ferredoxin + H2O (R02218, EC 1.14.15.4). Catalysed by steroid 11beta-monooxygenase: 116807520.
- 11beta-Hydroxyprogesterone => Corticosterone. 11beta-Hydroxyprogesterone + [Reduced NADPH---hemoprotein reductase] + Oxygen <=> Corticosterone + [Oxidized NADPH---hemoprotein reductase] + H2O (R03849, EC 1.14.14.16). Catalysed by steroid 21-monooxygenase: 116807644.
- Corticosterone => 11-Dehydrocorticosterone. Corticosterone + NAD+ <=> 11-Dehydrocorticosterone + NADH + H+ (R03847, EC 1.1.1.-). Catalysed by corticosteroid 11-beta-dehydrogenase isozyme 2: HSD11B2.
- Corticosterone => 11-Dehydrocorticosterone. Corticosterone + NADP+ <=> 11-Dehydrocorticosterone + NADPH + H+ (R03848, EC 1.1.1.146). Catalysed by corticosteroid 11-beta-dehydrogenase isozyme 1: 100222111, 100225021.
- 11beta-Hydroxyprogesterone => 21-Deoxycortisol. 21-Deoxycortisol + [Oxidized NADPH---hemoprotein reductase] + H2O <=> 11beta-Hydroxyprogesterone + [Reduced NADPH---hemoprotein reductase] + Oxygen (R04852, EC 1.14.14.19). Catalysed by steroid 17alpha-monooxygenase / 17alpha-hydroxyprogesterone deacetylase: CYP17A1.
- Progesterone => 5beta-Pregnane-3,20-dione. Progesterone + NADPH + H+ <=> 5beta-Pregnane-3,20-dione + NADP+ (R02219, EC 1.3.1.3). Catalysed by 3-oxo-5-beta-steroid 4-dehydrogenase: AKR1D1.
- Dehydroepiandrosterone sulfate => Dehydroepiandrosterone. Dehydroepiandrosterone sulfate + H2O <=> Dehydroepiandrosterone + Sulfate (R03404, EC 3.1.6.2). Catalysed by steryl-sulfatase: STS.
- Androstenediol => Testosterone. Testosterone + H+ + NADH <=> Androstenediol + NAD+ (R02499, EC 1.1.1.145, 5.3.3.1). Catalysed by 3beta-hydroxy-Delta5-steroid dehydrogenase / steroid Delta-isomerase: HSD3B1.
- Testosterone => 5beta-Dihydrotestosterone. 5beta-Dihydrotestosterone + NADP+ <=> Testosterone + NADPH + H+ (R02498, EC 1.3.1.3). Catalysed by 3-oxo-5-beta-steroid 4-dehydrogenase: AKR1D1.
- Testosterone => 19-Hydroxytestosterone. Testosterone + [Reduced NADPH---hemoprotein reductase] + Oxygen <=> 19-Hydroxytestosterone + [Oxidized NADPH---hemoprotein reductase] + H2O (R02501, EC 1.14.14.14). Catalysed by aromatase: CYP19A1.
- 19-Hydroxytestosterone => 19-Oxotestosterone. 19-Hydroxytestosterone + [Reduced NADPH---hemoprotein reductase] + Oxygen <=> 19-Oxotestosterone + [Oxidized NADPH---hemoprotein reductase] + 2 H2O (R04761, EC 1.14.14.14). Catalysed by aromatase: CYP19A1.
- 19-Oxotestosterone => Estradiol-17beta. 19-Oxotestosterone + Oxygen + [Reduced NADPH---hemoprotein reductase] <=> Estradiol-17beta + Formate + [Oxidized NADPH---hemoprotein reductase] + H2O (R03087, EC 1.14.14.14). Catalysed by aromatase: CYP19A1.
- Estradiol-17beta <=> Estrone. Estradiol-17beta + NAD+ <=> Estrone + NADH + H+ (R02352, EC 1.1.1.62). Catalysed by 17beta-estradiol 17-dehydrogenase: HSD17B1; 17beta-estradiol 17-dehydrogenase / very-long-chain 3-oxoacyl-CoA reductase: HSD17B12; 17beta-estradiol 17-dehydrogenase / 3alpha(17beta)-hydroxysteroid dehydrogenase (NAD+): HSD17B2; 17beta-estradiol 17-dehydrogenase / 3beta-hydroxysteroid 3-dehydrogenase: HSD17B7.
- 2-Hydroxyestrone => 2-Methoxyestrone. 2-Hydroxyestrone + S-Adenosyl-L-methionine <=> 2-Methoxyestrone + S-Adenosyl-L-homocysteine (R04762, EC 2.1.1.6). Catalysed by catechol O-methyltransferase: COMT (100223814), TOMT (100229591).
- 2-Methoxyestrone => 2-Methoxyestrone 3-glucuronide. 2-Methoxyestrone + UDP-glucuronate <=> 2-Methoxyestrone 3-glucuronide + UDP (R04353, EC 2.4.1.17). Catalysed by glucuronosyltransferase: 100226418, 100229734, 116808581.
- Estrone => 16alpha-Hydroxyestrone. Estrone + H+ + Oxygen + NADPH <=> 16alpha-Hydroxyestrone + NADP+ + H2O (R02356, EC 1.14.14.1). Catalysed by cytochrome P450 family 3 subfamily A: 100223162, 100226034.
- Estrone => Estrone glucuronide. Estrone + UDP-glucuronate <=> Estrone glucuronide + UDP (R02358, EC 2.4.1.17). Catalysed by glucuronosyltransferase: 100226418, 100229734, 116808581.
- Estradiol-17beta <=> Estrone. Estradiol-17beta + NADP+ <=> Estrone + NADPH + H+ (R02353, EC 1.1.1.62). Catalysed by 17beta-estradiol 17-dehydrogenase: HSD17B1; 17beta-estradiol 17-dehydrogenase / very-long-chain 3-oxoacyl-CoA reductase: HSD17B12; 17beta-estradiol 17-dehydrogenase / 3alpha(17beta)-hydroxysteroid dehydrogenase (NAD+): HSD17B2; 17beta-estradiol 17-dehydrogenase / 3beta-hydroxysteroid 3-dehydrogenase: HSD17B7.
- Estradiol-17beta => 2-Hydroxyestradiol. Estradiol-17beta + H+ + Oxygen + NADH <=> 2-Hydroxyestradiol + NAD+ + H2O (R03088, EC 1.14.14.1). Catalysed by cytochrome P450 family 1 subfamily B1: CYP1B1 (100230258).
- 2-Hydroxyestradiol => 2-Methoxy-17beta-estradiol. 2-Hydroxyestradiol + S-Adenosyl-L-methionine <=> 2-Methoxy-17beta-estradiol + S-Adenosyl-L-homocysteine (R04764, EC 2.1.1.6). Catalysed by catechol O-methyltransferase: COMT, TOMT.
- 2-Methoxy-17beta-estradiol => 2-Methoxy-estradiol-17beta 3-glucuronide. 2-Methoxy-17beta-estradiol + UDP-glucuronate <=> 2-Methoxy-estradiol-17beta 3-glucuronide + UDP (R04354, EC 2.4.1.17). Catalysed by glucuronosyltransferase: 100226418, 100229734, 116808581.
- Estriol <=> 16alpha-Hydroxyestrone. Estriol + NAD+ <=> 16alpha-Hydroxyestrone + NADH + H+ (R04681, EC 1.1.1.62). Catalysed by 17beta-estradiol 17-dehydrogenase: HSD17B1; 17beta-estradiol 17-dehydrogenase / very-long-chain 3-oxoacyl-CoA reductase: HSD17B12; 17beta-estradiol 17-dehydrogenase / 3alpha(17beta)-hydroxysteroid dehydrogenase (NAD+): HSD17B2; 17beta-estradiol 17-dehydrogenase / 3beta-hydroxysteroid 3-dehydrogenase: HSD17B7.
- Estriol <=> 16alpha-Hydroxyestrone. Estriol + NADP+ <=> 16alpha-Hydroxyestrone + NADPH + H+ (R04682, EC 1.1.1.62). Catalysed by 17beta-estradiol 17-dehydrogenase: HSD17B1; 17beta-estradiol 17-dehydrogenase / very-long-chain 3-oxoacyl-CoA reductase: HSD17B12; 17beta-estradiol 17-dehydrogenase / 3alpha(17beta)-hydroxysteroid dehydrogenase (NAD+): HSD17B2; 17beta-estradiol 17-dehydrogenase / 3beta-hydroxysteroid 3-dehydrogenase: HSD17B7.
- Estriol => 16-Glucuronide-estriol. UDP-glucuronate + Estriol <=> UDP + 16-Glucuronide-estriol (R04683, EC 2.4.1.17). Catalysed by glucuronosyltransferase: 100226418, 100229734, 116808581.
- Estradiol-17beta => 2-Hydroxyestradiol. Estradiol-17beta + H+ + Oxygen + NADPH <=> 2-Hydroxyestradiol + NADP+ + H2O (R03090, EC 1.14.14.1). Catalysed by cytochrome P450 family 1 subfamily B1: CYP1B1.
- Estradiol-17beta => Estradiol-17beta 3-glucuronide. Estradiol-17beta + UDP-glucuronate <=> Estradiol-17beta 3-glucuronide + UDP (R03091, EC 2.4.1.17). Catalysed by glucuronosyltransferase: 100226418, 100229734, 116808581.
- Testosterone => Testosterone glucuronide. Testosterone + UDP-glucuronate <=> Testosterone glucuronide + UDP (R02502, EC 2.4.1.17). Catalysed by glucuronosyltransferase: 100226418, 100229734, 116808581.
- Dehydroepiandrosterone <=> 16alpha-Hydroxydehydroepiandrosterone. Dehydroepiandrosterone + H+ + Oxygen + NADPH <=> 16alpha-Hydroxydehydroepiandrosterone + NADP+ + H2O (R03408, EC 1.14.14.1). Catalysed by cytochrome P450 family 2 subfamily C: 100219254, 100228872; cytochrome P450 family 2 subfamily D: CYP2D6 (100222415); cytochrome P450 family 3 subfamily A: 100223162, 100226034.
- 16alpha-Hydroxydehydroepiandrosterone => 16alpha-Hydroxyandrost-4-ene-3,17-dione. 16alpha-Hydroxyandrost-4-ene-3,17-dione + H+ + NADH <=> 16alpha-Hydroxydehydroepiandrosterone + NAD+ (R04678, EC 1.1.1.145, 5.3.3.1). Catalysed by 3beta-hydroxy-Delta5-steroid dehydrogenase / steroid Delta-isomerase: HSD3B1.
- Dehydroepiandrosterone => 7alpha-Hydroxydehydroepiandrosterone. Dehydroepiandrosterone + Oxygen + [Reduced NADPH---hemoprotein reductase] <=> 7alpha-Hydroxydehydroepiandrosterone + [Oxidized NADPH---hemoprotein reductase] + H2O (R08961, EC 1.14.14.23). Catalysed by cholesterol 7alpha-monooxygenase: CYP7A1 (100225999).
- Aldosterone => 11beta,21-Dihydroxy-3,20-oxo-5beta-pregnan-18-al. 11beta,21-Dihydroxy-3,20-oxo-5beta-pregnan-18-al + NADP+ <=> Aldosterone + NADPH + H+ (R03713, EC 1.3.1.3). Catalysed by 3-oxo-5-beta-steroid 4-dehydrogenase: AKR1D1.
- Cortisone => 17alpha,21-Dihydroxy-5beta-pregnane-3,11,20-trione. 17alpha,21-Dihydroxy-5beta-pregnane-3,11,20-trione + NADP+ <=> Cortisone + NADPH + H+ (R02893, EC 1.3.1.3). Catalysed by 3-oxo-5-beta-steroid 4-dehydrogenase: AKR1D1.
- Tetrahydrocorticosterone => 3alpha,21-Dihydroxy-5beta-pregnane-11,20-dione. Tetrahydrocorticosterone + NADP+ <=> 3alpha,21-Dihydroxy-5beta-pregnane-11,20-dione + NADPH + H+ (R04840, EC 1.1.1.146). Catalysed by corticosteroid 11-beta-dehydrogenase isozyme 1: 100222111, 100225021.

Other genes on the map
- DHRS11 (100230987): 17beta-estradiol 17-dehydrogenase / 3beta-hydroxysteroid 3-dehydrogenase [K22970; EC 1.1.1.62, 1.1.1.270]

Modules complete in this genome
- Steroid hormone biosynthesis, cholesterol => pregnenolone => progesterone (M00107)
- C21-Steroid hormone biosynthesis, progesterone => cortisol/cortisone (M00109)
- C19/C18-Steroid hormone biosynthesis, pregnenolone => androstenedione => estrone (M00110)
- C19-Steroid hormone biosynthesis, pregnenolone => testosterone => dihydrotestosterone (M00976)
